# Naphthalene degradation - Pseudorhizobium flavum
KEGG pathway rfv00626
Organism: Pseudorhizobium flavum (Prokaryotes > Bacteria > Alphaproteobacteria > Pseudorhizobium)
Genes are placed on KEGG's reference pathway by orthology. The organism may not use every step.
Only part of this genome's gene assignments is listed here.
Class: Metabolism > Xenobiotics biodegradation and metabolism

## Reactions
1-Hydroxymethylnaphthalene => 1-Naphthaldehyde. 1-Hydroxymethylnaphthalene + NAD+ <=> 1-Naphthaldehyde + NADH + H+ (R06917, EC 1.1.1.1). Catalysed by alcohol dehydrogenase: RFYW14_02315; S-(hydroxymethyl)glutathione dehydrogenase / alcohol dehydrogenase: adhC1 (RFYW14_01780); alcohol dehydrogenase, propanol-preferring: RFYW14_00684, RFYW14_02315, RFYW14_03098, RFYW14_04090.
(2-Naphthyl)methanol => 2-Naphthaldehyde. (2-Naphthyl)methanol + NAD+ <=> 2-Naphthaldehyde + NADH + H+ (R06927, EC 1.1.1.1). Catalysed by alcohol dehydrogenase: RFYW14_02315; S-(hydroxymethyl)glutathione dehydrogenase / alcohol dehydrogenase: adhC1; alcohol dehydrogenase, propanol-preferring: RFYW14_00684, RFYW14_02315, RFYW14_03098, RFYW14_04090.
